Organism: Sphingobacterium paludis. Proteins placed by automatic annotation (unreviewed entries).

Sub-pathway: 2-dehydro-3-deoxy-D-gluconate from pectin
Step 1 of 5: pectinesterase (EC 3.1.1.11). Genes: B0I21_103382 (A0A4R7D421), B0I21_103386 (A0A4R7D595)
  [(1->4)-alpha-D-galacturonosyl methyl ester](n) + n H2O = [(1->4)-alpha-D-galacturonosyl](n) + n methanol + n H(+) [RHEA:22380]
Step 4 of 5: 5-dehydro-4-deoxy-D-glucuronate isomerase (EC 5.3.1.17). Genes: kduI (B0I21_103407, A0A4R7D7D5)
  5-dehydro-4-deoxy-D-glucuronate = 3-deoxy-D-glycero-2,5-hexodiulosonate [RHEA:23896]

Pathway: pectin degradation (glycan metabolism) in Sphingobacterium paludis.
